A KEGG organism pathway
Organism: Algicella marina (Prokaryotes > Bacteria > Alphaproteobacteria > Algicella)
Genes are placed on KEGG's reference pathway by orthology. The organism may not use every step.

## Reaction sequence 1 (genes listed for only part of it)
Step 1: Acetyl-CoA => Malonyl-CoA. ATP + Acetyl-CoA + HCO3- <=> ADP + Orthophosphate + Malonyl-CoA (R00742, EC 6.4.1.2). Catalysed by acetyl-CoA carboxylase, biotin carboxylase subunit: accC (GO499_05525); acetyl-CoA carboxylase carboxyl transferase subunit alpha: GO499_18680; acetyl-CoA carboxylase carboxyl transferase subunit beta: GO499_17615; acetyl-CoA carboxylase biotin carboxyl carrier protein: accB (GO499_05530).
Step 2: Malonyl-CoA => 3-Oxopropanoate. Reaction R00740. No gene is listed for this step.
Step 3: 3-Oxopropanoate => 3-Hydroxypropanoate. Reaction R09289. No gene is listed for this step.
Step 4: 3-Hydroxypropanoate => 3-Hydroxypropionyl-CoA. Reaction R09286. No gene is listed for this step.
Step 5: 3-Hydroxypropionyl-CoA => Propenoyl-CoA. Reaction R03045. No gene is listed for this step.
Step 6: Propenoyl-CoA => Propanoyl-CoA. Reaction R00919. No gene is listed for this step.
Step 7: Propanoyl-CoA => (S)-Methylmalonyl-CoA. Reaction R01859. No gene is listed for this step.
Step 8: (S)-Methylmalonyl-CoA => (R)-Methylmalonyl-CoA. (R)-Methylmalonyl-CoA <=> (S)-Methylmalonyl-CoA (R02765, EC 5.1.99.1). Catalysed by methylmalonyl-CoA/ethylmalonyl-CoA epimerase: mce (GO499_13295).
Step 9: (R)-Methylmalonyl-CoA <=> Succinyl-CoA (R00833, EC 5.4.99.2). Catalysed by methylmalonyl-CoA mutase: scpA (GO499_01785).
Step 10: Succinyl-CoA => Succinate. Reaction R00406. No gene is listed for this step.
Step 11: Succinate <=> Fumarate. Quinone + Succinate <=> Hydroquinone + Fumarate (R02164, EC 1.3.5.1). Catalysed by succinate dehydrogenase flavoprotein subunit: GO499_14320; succinate dehydrogenase iron-sulfur subunit: sdhB (GO499_14305); succinate dehydrogenase cytochrome b subunit: sdhC (GO499_14330); succinate dehydrogenase membrane anchor subunit: sdhD (GO499_14325).
Step 12: Fumarate <=> (S)-Malate. (S)-Malate <=> Fumarate + H2O (R01082, EC 4.2.1.2). Catalysed by fumarate hydratase, class II: fumC (GO499_05000).
Step 13: (S)-Malate => L-Malyl-CoA. Reaction R00406. No gene is listed for this step.
Step 14: L-Malyl-CoA <=> Acetyl-CoA + Glyoxylate (R00473, EC 4.1.3.24). Catalysed by malyl-CoA/(S)-citramalyl-CoA lyase: GO499_03725, GO499_18685.
Step 15: From the product of step 6: Propanoyl-CoA => L-erythro-3-Methylmalyl-CoA. Propanoyl-CoA + Glyoxylate <=> L-erythro-3-Methylmalyl-CoA (R00934, EC 4.1.3.24). Catalysed by malyl-CoA/(S)-citramalyl-CoA lyase: GO499_03725, GO499_18685.
Step 16: L-erythro-3-Methylmalyl-CoA => 2-Methylfumaryl-CoA. L-erythro-3-Methylmalyl-CoA <=> 2-Methylfumaryl-CoA + H2O (R05076, EC 4.2.1.148). Catalysed by 2-methylfumaryl-CoA hydratase: GO499_14335.
Step 17: 2-Methylfumaryl-CoA => 3-Methylfumaryl-CoA. Reaction R09283. No gene is listed for this step.
Step 18: 3-Methylfumaryl-CoA => (3S)-Citramalyl-CoA. 3-Methylfumaryl-CoA + H2O <=> (3S)-Citramalyl-CoA (R09282, EC 4.2.1.153). Catalysed by 3-methylfumaryl-CoA hydratase: GO499_02500.
Step 19: (3S)-Citramalyl-CoA <=> Acetyl-CoA + Pyruvate (R00237, EC 4.1.3.25). Catalysed by malyl-CoA/(S)-citramalyl-CoA lyase: GO499_03725, GO499_18685.

## Reaction sequence 2 (genes listed for only part of it)
Step 1: Acetyl-CoA => Pyruvate. Reaction R01196 or R10866. No gene is listed for this step.
Step 2: Pyruvate => Phosphoenolpyruvate. ATP + Pyruvate + Orthophosphate <=> AMP + Phosphoenolpyruvate + Diphosphate (R00206, EC 2.7.9.1). Catalysed by pyruvate, orthophosphate dikinase: GO499_03325.
Step 3: Phosphoenolpyruvate => Oxaloacetate. Orthophosphate + Oxaloacetate <=> H2O + Phosphoenolpyruvate + CO2 (R00345, EC 4.1.1.31). Catalysed by phosphoenolpyruvate carboxylase: GO499_12940.
Alternative to steps 2-3: Pyruvate => Oxaloacetate. ATP + Pyruvate + HCO3- <=> ADP + Orthophosphate + Oxaloacetate (R00344, EC 6.4.1.1). Catalysed by pyruvate carboxylase: pyc (GO499_03630).
Step 4: Oxaloacetate => (S)-Malate. (S)-Malate + NAD+ <=> Oxaloacetate + NADH + H+ (R00342, EC 1.1.1.37). Catalysed by malate dehydrogenase: mdh (GO499_14365).
Step 5: (S)-Malate <=> Fumarate. Reaction R01082 (fumC), as in step 12 of reaction sequence 1.
Step 6: Fumarate <=> Succinate. Reaction R02164 (GO499_14320, sdhB, sdhC, sdhD), as in step 11 of reaction sequence 1.
Step 7: Succinate => Succinyl-CoA. ATP + Succinate + CoA <=> ADP + Orthophosphate + Succinyl-CoA (R00405, EC 6.2.1.5). Catalysed by succinyl-CoA synthetase alpha subunit: sucD (GO499_02830), sucD (GO499_14380); succinyl-CoA synthetase beta subunit: sucC (GO499_14370).
Step 8: Succinyl-CoA => 2-Oxoglutarate. Reaction R01197. No gene is listed for this step.
Step 9: 2-Oxoglutarate => Isocitrate. Isocitrate + NADP+ <=> 2-Oxoglutarate + CO2 + NADPH + H+ (R00267, EC 1.1.1.42). Catalysed by isocitrate dehydrogenase: GO499_06465, GO499_08165.
Step 10: Isocitrate => cis-Aconitate. Isocitrate <=> cis-Aconitate + H2O (R01900, EC 4.2.1.3). Catalysed by aconitate hydratase 2 / 2-methylisocitrate dehydratase: GO499_03970; aconitate hydratase A / 2-methylisocitrate dehydratase: acnA (GO499_02645).
Step 11: cis-Aconitate => Citrate. Citrate <=> cis-Aconitate + H2O (R01325, EC 4.2.1.3). Catalysed by aconitate hydratase 2 / 2-methylisocitrate dehydratase: GO499_03970; aconitate hydratase A / 2-methylisocitrate dehydratase: acnA.
Step 12: Citrate => (3S)-Citryl-CoA. Reaction R01322. No gene is listed for this step.
Step 13: (3S)-Citryl-CoA => Oxaloacetate + Acetyl-CoA. Reaction R00354. No gene is listed for this step.

## Further reactions
Acetoacetyl-CoA => Acetyl-CoA. 2 Acetyl-CoA <=> CoA + Acetoacetyl-CoA (R00238, EC 2.3.1.9). Catalysed by acetyl-CoA C-acetyltransferase: GO499_00485, GO499_09065, GO499_10355, GO499_18500.
Formate + Tetrahydrofolate => 10-Formyltetrahydrofolate. Tetrahydrofolate + Formate + ATP <=> ADP + Orthophosphate + 10-Formyltetrahydrofolate (R00943, EC 6.3.4.3). Catalysed by formate--tetrahydrofolate ligase: GO499_02800.
10-Formyltetrahydrofolate => 5,10-Methenyltetrahydrofolate. 5,10-Methenyltetrahydrofolate + H2O <=> 10-Formyltetrahydrofolate + H+ (R01655, EC 3.5.4.9). Catalysed by methylenetetrahydrofolate dehydrogenase (NADP+) / methenyltetrahydrofolate cyclohydrolase: folD (GO499_19530).
5,10-Methenyltetrahydrofolate => 5,10-Methylenetetrahydrofolate. 5,10-Methylenetetrahydrofolate + NADP+ <=> 5,10-Methenyltetrahydrofolate + NADPH (R01220, EC 1.5.1.5). Catalysed by methylenetetrahydrofolate dehydrogenase (NADP+) / methenyltetrahydrofolate cyclohydrolase: folD.
5,10-Methylenetetrahydrofolate => 5-Methyltetrahydrofolate. 5-Methyltetrahydrofolate + NAD+ <=> 5,10-Methylenetetrahydrofolate + NADH + H+ (R07168, EC 1.5.1.54). Catalysed by methylenetetrahydrofolate reductase (NADH): metF (GO499_07300), GO499_07310.
Acetyl-CoA <=> Acetyl phosphate. Acetyl-CoA + Orthophosphate <=> CoA + Acetyl phosphate (R00230, EC 2.3.1.8). Catalysed by phosphate acetyltransferase: GO499_06625.
Acetate => Acetyl-CoA. ATP + Acetate + CoA <=> AMP + Diphosphate + Acetyl-CoA (R00235, EC 6.2.1.1). Catalysed by acetyl-CoA synthetase: GO499_08890, acs (GO499_17220).

The pathway described above: Carbon fixation pathways in prokaryotes - Algicella marina
KEGG pathway amaq00720
Class: Metabolism > Energy metabolism
